L-proline degradation into L-glutamate in Asanoa ferruginea

Class: Amino-acid degradation. Proteins placed by automatic annotation (unreviewed entries).

Sub-pathway: L-glutamate from L-proline
Step 1 of 2: proline dehydrogenase (EC 1.5.5.2). Genes: DFJ67_2775 (A0A3D9ZLG8)
  L-proline + a quinone = (S)-1-pyrroline-5-carboxylate + a quinol + H(+) [RHEA:23784]
Step 2 of 2: L-glutamate gamma-semialdehyde dehydrogenase (EC 1.2.1.88). Genes: DFJ67_0976 (A0A3D9ZC95)
  L-glutamate 5-semialdehyde + NAD(+) + H2O = L-glutamate + NADH + 2 H(+) [RHEA:30235]
